Glycerol degradation via glycerol kinase pathway in Acetobacter ascendens

Class: Polyol metabolism. Proteins placed by automatic annotation (unreviewed entries).

Sub-pathway: sn-glycerol 3-phosphate from glycerol
Step 1 of 1: glycerol kinase (EC 2.7.1.30). Genes: glpK (A4S02_04250, A0A1D8QUT9)
  glycerol + ATP = sn-glycerol 3-phosphate + ADP + H(+) [RHEA:21644]
